Glutathione biosynthesis in Aspergillus transmontanensis

Class: Sulfur metabolism. Proteins placed by automatic annotation (unreviewed entries).

Sub-pathway: glutathione from L-cysteine and L-glutamate
Step 1 of 2: glutamate--cysteine ligase (EC 6.3.2.2). Genes: BDV41DRAFT_575218 (A0A5N6W3I7), BDV41DRAFT_571959 (A0A5N6WGC1)
  L-cysteine + L-glutamate + ATP = gamma-L-glutamyl-L-cysteine + ADP + phosphate + H(+) [RHEA:13285]
Step 2 of 2: glutathione synthase (EC 6.3.2.3). Genes: BDV41DRAFT_588961 (A0A5N6VVC9), BDV41DRAFT_537972 (A0A5N6VXG9)
  gamma-L-glutamyl-L-cysteine + glycine + ATP = glutathione + ADP + phosphate + H(+) [RHEA:13557]

Not placed at a step:
Member: D-xylose reductase [NAD(P)H] (EC 1.1.1.307); D-xylose reductase (NADPH) (EC 1.1.1.431); D-xylose reductase (NADH) (EC 1.1.1.430). Genes: BDV41DRAFT_562557 (A0A5N6W591)
  xylitol + NADP(+) = D-xylose + NADPH + H(+) [RHEA:27445]
  xylitol + NAD(+) = D-xylose + NADH + H(+) [RHEA:27441]
